Organism: Panicum hallii
Source: MapMan bin assignment (PLAZA 5.0)

Genes assigned to this bin (6):
Pahal.6G248300, Pahal.4G097800, Pahal.3G134800, Pahal.2G305300, Pahal.7G023000, Pahal.5G489200

MapMan bin: Phytohormone action > signalling peptides > NCRP (non-cysteine-rich-peptide) category > GLV/RGF/CLEL-peptide activity > RGF-peptide receptor (RGFR)
Identifier: 11.10.1.8.2
Parent bin: Phytohormone action > signalling peptides > NCRP (non-cysteine-rich-peptide) category > GLV/RGF/CLEL-peptide activity
